A KEGG organism pathway
Organism: Cylindrospermopsis curvispora (Prokaryotes > Bacteria > Cyanobacteriota > Raphidiopsis)
Projected from a reference pathway through KEGG orthologs, so not all of it need apply to this organism.
Only part of this genome's gene assignments is listed here.

## Reaction sequence 1
1) 5-Phospho-alpha-D-ribose 1-diphosphate + L-Glutamine => 5-Phosphoribosylamine. 5-Phosphoribosylamine + Diphosphate + L-Glutamate <=> L-Glutamine + 5-Phospho-alpha-D-ribose 1-diphosphate + H2O (R01072, EC 2.4.2.14). Catalysed by amidophosphoribosyltransferase: IAR63_00985.
2) 5-Phosphoribosylamine => 5'-Phosphoribosylglycinamide. ATP + 5-Phosphoribosylamine + Glycine <=> ADP + Orthophosphate + 5'-Phosphoribosylglycinamide (R04144, EC 6.3.4.13). Catalysed by phosphoribosylamine---glycine ligase: purD (IAR63_11105).
3) 5'-Phosphoribosylglycinamide => 5'-Phosphoribosyl-N-formylglycinamide. 10-Formyltetrahydrofolate + 5'-Phosphoribosylglycinamide <=> Tetrahydrofolate + 5'-Phosphoribosyl-N-formylglycinamide (R04325, EC 2.1.2.2). Catalysed by phosphoribosylglycinamide formyltransferase 1: IAR63_11145.
4) 5'-Phosphoribosyl-N-formylglycinamide => 2-(Formamido)-N1-(5'-phosphoribosyl)acetamidine. ATP + 5'-Phosphoribosyl-N-formylglycinamide + L-Glutamine + H2O <=> ADP + Orthophosphate + 2-(Formamido)-N1-(5'-phosphoribosyl)acetamidine + L-Glutamate (R04463, EC 6.3.5.3). Catalysed by phosphoribosylformylglycinamidine synthase subunit PurS: purS (IAR63_10090); phosphoribosylformylglycinamidine synthase subunit PurQ / glutaminase: purQ (IAR63_10095); phosphoribosylformylglycinamidine synthase subunit PurL: purL (IAR63_00990).
5) 2-(Formamido)-N1-(5'-phosphoribosyl)acetamidine => Aminoimidazole ribotide. ATP + 2-(Formamido)-N1-(5'-phosphoribosyl)acetamidine <=> ADP + Orthophosphate + Aminoimidazole ribotide (R04208, EC 6.3.3.1). Catalysed by phosphoribosylformylglycinamidine cyclo-ligase: IAR63_14310.
6) Aminoimidazole ribotide => 5-Carboxyamino-1-(5-phospho-D-ribosyl)imidazole. ATP + Aminoimidazole ribotide + HCO3- <=> ADP + Orthophosphate + 5-Carboxyamino-1-(5-phospho-D-ribosyl)imidazole (R07404, EC 6.3.4.18). Catalysed by 5-(carboxyamino)imidazole ribonucleotide synthase: IAR63_07530.
7) 5-Carboxyamino-1-(5-phospho-D-ribosyl)imidazole <=> 1-(5-Phospho-D-ribosyl)-5-amino-4-imidazolecarboxylate (R07405, EC 5.4.99.18). Catalysed by 5-(carboxyamino)imidazole ribonucleotide mutase: purE (IAR63_15760).
8) 1-(5-Phospho-D-ribosyl)-5-amino-4-imidazolecarboxylate <=> 1-(5'-Phosphoribosyl)-5-amino-4-(N-succinocarboxamide)-imidazole. ATP + 1-(5-Phospho-D-ribosyl)-5-amino-4-imidazolecarboxylate + L-Aspartate <=> ADP + Orthophosphate + 1-(5'-Phosphoribosyl)-5-amino-4-(N-succinocarboxamide)-imidazole (R04591, EC 6.3.2.6). Catalysed by phosphoribosylaminoimidazole-succinocarboxamide synthase: IAR63_14180.
9) 1-(5'-Phosphoribosyl)-5-amino-4-(N-succinocarboxamide)-imidazole <=> 1-(5'-Phosphoribosyl)-5-amino-4-imidazolecarboxamide. 1-(5'-Phosphoribosyl)-5-amino-4-(N-succinocarboxamide)-imidazole <=> Fumarate + 1-(5'-Phosphoribosyl)-5-amino-4-imidazolecarboxamide (R04559, EC 4.3.2.2). Catalysed by adenylosuccinate lyase: IAR63_15850.
10) 1-(5'-Phosphoribosyl)-5-amino-4-imidazolecarboxamide => 1-(5'-Phosphoribosyl)-5-formamido-4-imidazolecarboxamide. 10-Formyltetrahydrofolate + 1-(5'-Phosphoribosyl)-5-amino-4-imidazolecarboxamide <=> Tetrahydrofolate + 1-(5'-Phosphoribosyl)-5-formamido-4-imidazolecarboxamide (R04560, EC 2.1.2.3). Catalysed by phosphoribosylaminoimidazolecarboxamide formyltransferase / IMP cyclohydrolase: purH (IAR63_05255).
11) 1-(5'-Phosphoribosyl)-5-formamido-4-imidazolecarboxamide <=> IMP. IMP + H2O <=> 1-(5'-Phosphoribosyl)-5-formamido-4-imidazolecarboxamide (R01127, EC 3.5.4.10). Catalysed by phosphoribosylaminoimidazolecarboxamide formyltransferase / IMP cyclohydrolase: purH.

## Reaction sequence 2
1) IMP => Xanthosine 5'-phosphate. IMP + NAD+ + H2O <=> Xanthosine 5'-phosphate + NADH + H+ (R01130, EC 1.1.1.205). Catalysed by IMP dehydrogenase: IAR63_09365.
2) Xanthosine 5'-phosphate => GMP. ATP + Xanthosine 5'-phosphate + Ammonia <=> AMP + Diphosphate + GMP (R01230, EC 6.3.5.2). Catalysed by GMP synthase (glutamine-hydrolysing): guaA (IAR63_14375). Alternatively: ATP + Xanthosine 5'-phosphate + L-Glutamine + H2O <=> AMP + Diphosphate + GMP + L-Glutamate (R01231, EC 6.3.5.2). Catalysed by GMP synthase (glutamine-hydrolysing): guaA.
3) GMP <=> GDP. ATP + GMP <=> ADP + GDP (R00332, EC 2.7.4.8). Catalysed by guanylate kinase: gmk (IAR63_15190).
4) GDP <=> GTP. ATP + GDP <=> ADP + GTP (R00330, EC 2.7.4.6). Catalysed by nucleoside-diphosphate kinase: ndk (IAR63_09875).

## Reaction sequence 3
1) IMP => N6-(1,2-Dicarboxyethyl)-AMP. GTP + IMP + L-Aspartate <=> GDP + Orthophosphate + N6-(1,2-Dicarboxyethyl)-AMP (R01135, EC 6.3.4.4). Catalysed by adenylosuccinate synthase: IAR63_01375.
2) N6-(1,2-Dicarboxyethyl)-AMP => AMP. N6-(1,2-Dicarboxyethyl)-AMP <=> Fumarate + AMP (R01083, EC 4.3.2.2). Catalysed by adenylosuccinate lyase: IAR63_15850.
3) AMP <=> ADP. ATP + AMP <=> 2 ADP (R00127, EC 2.7.4.3). Catalysed by adenylate kinase: IAR63_00820.
4) ADP <=> ATP. ATP + NDP <=> ADP + Nucleoside triphosphate (R00331, EC 2.7.4.6). Catalysed by nucleoside-diphosphate kinase: ndk.

## Reaction sequence 4 (genes listed for only part of it)
1) AMP => IMP. Reaction R00181.
2) IMP => Inosine. IMP + H2O <=> Inosine + Orthophosphate (R01126, EC 3.1.3.5). Catalysed by 5'/3'-nucleotidase: surE (IAR63_09440).
3) From the substrate of step 1: AMP => Adenosine. AMP + H2O <=> Adenosine + Orthophosphate (R00183, EC 3.1.3.5). Catalysed by 5'/3'-nucleotidase: surE.
4) Adenosine => Inosine. Adenosine + H2O <=> Inosine + Ammonia (R01560, EC 3.5.4.4). Catalysed by purine-nucleoside/S-methyl-5'-thioadenosine phosphorylase / adenosine deaminase: pgeF (IAR63_09935).
5) Inosine <=> Hypoxanthine. Inosine + Orthophosphate <=> Hypoxanthine + alpha-D-Ribose 1-phosphate (R01863, EC 2.4.2.1). Catalysed by purine-nucleoside/S-methyl-5'-thioadenosine phosphorylase / adenosine deaminase: pgeF.
6) Hypoxanthine => Xanthine. Reaction R01768 or R01769.
7) Xanthine => Urate. Reaction R02103 or R02107.

## Reaction sequence 5 (genes listed for only part of it)
1) GMP => Guanosine. GMP + H2O <=> Guanosine + Orthophosphate (R01227, EC 3.1.3.5). Catalysed by 5'/3'-nucleotidase: surE.
2) Guanosine <=> Guanine. Guanosine + Orthophosphate <=> Guanine + alpha-D-Ribose 1-phosphate (R02147, EC 2.4.2.1). Catalysed by purine-nucleoside/S-methyl-5'-thioadenosine phosphorylase / adenosine deaminase: pgeF.
3) Guanine => Xanthine. Reaction R01676.
4) Xanthine => Urate. Reaction R02103 or R02107.

## Further reactions
  D-Ribose 5-phosphate => 5-Phospho-alpha-D-ribose 1-diphosphate. ATP + D-Ribose 5-phosphate <=> AMP + 5-Phospho-alpha-D-ribose 1-diphosphate (R01049, EC 2.7.6.1). Catalysed by ribose-phosphate pyrophosphokinase: IAR63_03755.
  1-(5'-Phosphoribosyl)-5-amino-4-imidazolecarboxamide <=> 5-Amino-4-imidazolecarboxyamide. 1-(5'-Phosphoribosyl)-5-amino-4-imidazolecarboxamide + Diphosphate <=> 5-Amino-4-imidazolecarboxyamide + 5-Phospho-alpha-D-ribose 1-diphosphate (R04378, EC 2.4.2.7). Catalysed by adenine phosphoribosyltransferase: IAR63_17035.
  dAMP <=> dADP. ATP + dAMP <=> ADP + dADP (R01547, EC 2.7.4.3). Catalysed by adenylate kinase: IAR63_00820.
  dADP <=> dATP. ATP + dADP <=> ADP + dATP (R01137, EC 2.7.4.6). Catalysed by nucleoside-diphosphate kinase: ndk.
  dAMP <=> Deoxyadenosine. dAMP + H2O <=> Deoxyadenosine + Orthophosphate (R02088, EC 3.1.3.5). Catalysed by 5'/3'-nucleotidase: surE.
  AMP <=> Adenine. AMP + Diphosphate <=> Adenine + 5-Phospho-alpha-D-ribose 1-diphosphate (R00190, EC 2.4.2.7). Catalysed by adenine phosphoribosyltransferase: IAR63_17035.
  Adenosine <=> Adenine. Adenosine + Orthophosphate <=> Adenine + alpha-D-Ribose 1-phosphate (R01561, EC 2.4.2.1). Catalysed by purine-nucleoside/S-methyl-5'-thioadenosine phosphorylase / adenosine deaminase: pgeF.
  Xanthosine 5'-phosphate => Xanthosine. Xanthosine 5'-phosphate + H2O <=> Xanthosine + Orthophosphate (R02719, EC 3.1.3.5). Catalysed by 5'/3'-nucleotidase: surE.
  Urea => HCO3- + Ammonia. Urea + 2 H2O <=> HCO3- + 2 Ammonia (R13420, EC 3.5.1.5). Catalysed by urease subunit alpha: ureC (IAR63_08960); urease subunit beta: IAR63_08965; urease subunit gamma: ureA (IAR63_08970).
  ADP => P1,P4-Bis(5'-adenosyl)tetraphosphate. ADP + ATP <=> Orthophosphate + P1,P4-Bis(5'-adenosyl)tetraphosphate (R00126, EC 2.7.7.53). Catalysed by sulfate adenylyltransferase (ADP) / ATP adenylyltransferase: IAR63_00030.
  dGDP <=> dGTP. ATP + dGDP <=> ADP + dGTP (R01857, EC 2.7.4.6). Catalysed by nucleoside-diphosphate kinase: ndk.
  dGTP => dGMP. dGTP + H2O <=> dGMP + Diphosphate (R01855, EC 3.6.1.-). Catalysed by XTP/dITP diphosphohydrolase: rdgB (IAR63_11155).
  dGMP <=> Deoxyguanosine. dGMP + H2O <=> Deoxyguanosine + Orthophosphate (R01968, EC 3.1.3.5). Catalysed by 5'/3'-nucleotidase: surE.
  dGMP <=> dGDP. ATP + dGMP <=> ADP + dGDP (R02090, EC 2.7.4.8). Catalysed by guanylate kinase: gmk.
  N6-Succino-2-amino-2'-deoxyadenylate => dZMP. N6-Succino-2-amino-2'-deoxyadenylate <=> dZMP + Fumarate (R12851, EC 4.3.2.2). Catalysed by adenylosuccinate lyase: IAR63_15850.
  dZMP => dZDP. dZMP + ATP <=> dZDP + ADP (R12852, EC 2.7.4.8). Catalysed by guanylate kinase: gmk.
  dZDP => dZTP. dZDP + ATP <=> dZTP + ADP (R12853, EC 2.7.4.6). Catalysed by nucleoside-diphosphate kinase: ndk.
  GTP => Guanosine 3'-diphosphate 5'-triphosphate. ATP + GTP <=> AMP + Guanosine 3'-diphosphate 5'-triphosphate (R00429, EC 2.7.6.5). Catalysed by GTP diphosphokinase / guanosine-3',5'-bis(diphosphate) 3'-diphosphatase: IAR63_10985.
  Guanosine 3'-diphosphate 5'-triphosphate <=> Guanosine 3',5'-bis(diphosphate). Guanosine 3'-diphosphate 5'-triphosphate + H2O <=> Guanosine 3',5'-bis(diphosphate) + Orthophosphate (R03409, EC 3.6.1.11, 3.6.1.40). Catalysed by exopolyphosphatase / guanosine-5'-triphosphate,3'-diphosphate pyrophosphatase: IAR63_03400.
  Guanosine 3',5'-bis(diphosphate) <=> GDP. Guanosine 3',5'-bis(diphosphate) + H2O <=> GDP + Diphosphate (R00336, EC 3.1.7.2). Catalysed by GTP diphosphokinase / guanosine-3',5'-bis(diphosphate) 3'-diphosphatase: IAR63_10985.
  IDP <=> ITP. ATP + IDP <=> ADP + ITP (R00722, EC 2.7.4.6). Catalysed by nucleoside-diphosphate kinase: ndk.
  ITP => IMP. ITP + H2O <=> IMP + Diphosphate (R00720, EC 3.6.1.66). Catalysed by XTP/dITP diphosphohydrolase: rdgB.
  ADP-ribose => D-Ribose 5-phosphate. ADP-ribose + H2O <=> AMP + D-Ribose 5-phosphate (R01054, EC 3.6.1.13, 3.6.1.-). Catalysed by ADP-ribose diphosphatase: IAR63_02950.
  XTP => Xanthosine 5'-phosphate. XTP + H2O <=> Xanthosine 5'-phosphate + Diphosphate (R02720, EC 3.6.1.66). Catalysed by XTP/dITP diphosphohydrolase: rdgB.
  dIDP <=> dITP. ATP + dIDP <=> ADP + dITP (R03530, EC 2.7.4.6). Catalysed by nucleoside-diphosphate kinase: ndk.
  dITP => 2'-Deoxyinosine 5'-phosphate. dITP + H2O <=> 2'-Deoxyinosine 5'-phosphate + Diphosphate (R03531, EC 3.6.1.66). Catalysed by XTP/dITP diphosphohydrolase: rdgB.
  3'-AMP => Adenosine. 3'-AMP + H2O <=> Adenosine + Orthophosphate (R01562, EC 3.1.3.6). Catalysed by 5'/3'-nucleotidase: surE.
  Guanosine 3'-phosphate => Guanosine. Guanosine 3'-phosphate + H2O <=> Guanosine + Orthophosphate (R02148, EC 3.1.3.6). Catalysed by 5'/3'-nucleotidase: surE.
  Sulfate => Adenylyl sulfate. ATP + Sulfate <=> Diphosphate + Adenylyl sulfate (R00529, EC 2.7.7.4). Catalysed by sulfate adenylyltransferase: sat (IAR63_00420).
  Adenylyl sulfate => 3'-Phosphoadenylyl sulfate. ATP + Adenylyl sulfate <=> ADP + 3'-Phosphoadenylyl sulfate (R00509, EC 2.7.1.25). Catalysed by adenylylsulfate kinase: IAR63_03475.
  Adenylyl sulfate => P1,P4-Bis(5'-adenosyl)tetraphosphate. Adenylyl sulfate + ATP <=> Sulfate + P1,P4-Bis(5'-adenosyl)tetraphosphate (R01618, EC 2.7.7.53). Catalysed by sulfate adenylyltransferase (ADP) / ATP adenylyltransferase: IAR63_00030.

Name of this pathway: Purine metabolism - Cylindrospermopsis curvispora
KEGG pathway ccur00230
Class: Metabolism > Nucleotide metabolism

## Modules complete in this genome
  De novo purine biosynthesis, PRPP + glutamine => IMP (M00048)
  Adenine ribonucleotide biosynthesis, IMP => ADP,ATP (M00049)
  Guanine ribonucleotide biosynthesis, IMP => GDP,GTP (M00050)
  PRPP biosynthesis, ribose-5P => PRPP (M00005)
